FoF1-type ATP synthase in Novosphingobium resinovorum SA1

Genome GCF_001742225.1 (Alphaproteobacteria); 9 of 12 orthologous groups present.

- AtpA, FoF1-type ATP synthase, alpha subunit (COG0056; EC 7.1.2.2): BES08_RS05285 (WP_008830031.1, 509 aa)
- AtpD, FoF1-type ATP synthase, beta subunit (COG0055; EC 7.1.2.2): BES08_RS05295 (WP_008830029.1, 485 aa)
- AtpG, FoF1-type ATP synthase, gamma subunit (COG0224; EC 7.1.2.2): BES08_RS05290 (WP_008830030.1, 291 aa)
- AtpH, FoF1-type ATP synthase, delta subunit (COG0712; EC 7.1.2.2): BES08_RS05280 (WP_008830032.1, 184 aa)
- AtpC, FoF1-type ATP synthase, epsilon subunit (COG0355; EC 7.1.2.2): BES08_RS05300 (WP_007682679.1, 85 aa)
- AtpB, FoF1-type ATP synthase, membrane subunit a (COG0356; EC 7.1.2.2): BES08_RS07490 (WP_008833284.1, 260 aa)
- AtpF, FoF1-type ATP synthase, membrane subunit b or b' (COG0711; EC 7.1.2.2): BES08_RS07475 (WP_008833281.1, 194 aa), BES08_RS07480 (WP_008833282.1, 164 aa)
- AtpE, FoF1-type ATP synthase, membrane subunit c/Archaeal/vacuolar-type H+-ATPase, subunit K (COG0636; EC 7.1.2.2): BES08_RS07485 (WP_008833283.1, 74 aa)
- AtpZ, FoF1-type ATP synthase AtpZ/Atp1/AtpQ subunit, putative Ca2+/Mg2+ transporter (COG5336; EC 7.1.2.2): BES08_RS07495 (WP_008833285.1, 106 aa)
Not found in this genome: AtpI (COG3312), Atp1 (COG5756), AtpR (COG5757)
